leucodelphinidin biosynthesis

Organism: Zea mays Oh43
Source: MaizeGDB_E2P2_Oh43 E2P2 pathway table (computationally predicted pathway/genome database)

Steps:
1. (+)-dihydrokaempferol + NADPH + dioxygen => (+)-taxifolin + NADP+ + H2O (EC 1.14.13.21; RXN-525)
   no enzyme is linked to this step in the database
2. (+)-taxifolin + dioxygen + NADPH + H+ => (+)-dihydromyricetin + NADP+ + H2O (EC 1.14.13; RXN-13718)
   no enzyme is linked to this step in the database
3. H+ + (2S)-eriodictyol + NADPH + dioxygen => (2S)-dihydrotricetin + NADP+ + H2O (EC 1.14.13.88; RXN-7921)
   no enzyme is linked to this step in the database
4. (2S)-dihydrotricetin + 2-oxoglutarate + dioxygen => (+)-dihydromyricetin + succinate + CO2 (EC 1.14.11.9; RXN-7922)
   enzyme: flavanone 3-dioxygenase, encoded by Zm00039ab001710, Zm00039ab022290, Zm00039ab039560, Zm00039ab051850, Zm00039ab067410, Zm00039ab067430, Zm00039ab067770, Zm00039ab069130, Zm00039ab073450, Zm00039ab164940, Zm00039ab177820, Zm00039ab205170, Zm00039ab261410, Zm00039ab437380, Zm00039ab437390, Zm00039ab441480
5. (+)-dihydromyricetin + NADPH + 2 H+ => (2R,3S,4S)-leucodelphinidin + NADP+ (EC 1.1.1.219; RXN-7784)
   enzyme: dihydroflavanol 4-reductase, encoded by Zm00039ab038490, Zm00039ab159840, Zm00039ab195340, Zm00039ab230070, Zm00039ab351850, Zm00039ab366930, Zm00039ab396630, Zm00039ab441050
   follows step 2

Genes (24): Zm00039ab001710, Zm00039ab022290, Zm00039ab039560, Zm00039ab051850, Zm00039ab067410, Zm00039ab067430, Zm00039ab067770, Zm00039ab069130, Zm00039ab073450, Zm00039ab164940, Zm00039ab177820, Zm00039ab205170, Zm00039ab261410, Zm00039ab437380, Zm00039ab437390, Zm00039ab441480, Zm00039ab038490, Zm00039ab159840, Zm00039ab195340, Zm00039ab230070, Zm00039ab351850, Zm00039ab366930, Zm00039ab396630, Zm00039ab441050

Identifier: PWY-5152
Pathway class: Leucoanthocyanidin (flavan-3,4-diols) Biosynthesis
Linked pathways: (+)-dihydrokaempferol -> flavonoid biosynthesis -> leucopelargonidin and leucocyanidin biosynthesis; (2S)-eriodictyol -> luteolin biosynthesis -> leucopelargonidin and leucocyanidin biosynthesis
Evidence in the reference record: experimental
References: PMID 12828368, 14719829, 11402179, 15587706, 11287230, 8232589, 10476065, 10567704, 10504566, 2154946, 12435592, 3293532, 9892710, 12452676, 11164576

Summary (from the reference record of this pathway):
General background: Leucodelphinidin is a colorless intermediate in the biosynthesis of the corresponding colored anthocyanin delphinidin 3-O-glucoside and derivatives thereof (anthocyanin biosynthesis (delphinidin 3-O-glucoside)) [PMID 12828368] [PMID 14719829]. Leucoanthocyanidins in general are compounds at a branch-point embedded in that metabolic sequence and represent an important regulatory point to feed a range of flavonoid subclasses of diverse biological properties [PMID 11402179]. The occurrence of delphinidin-type pigments in the plant kingdom has been found widespread, namely in plant families such as Gentianacea, Geraniacea, Orchidaceae and Solanacea. Special attention to explore the underlying pathways has been paid to the genus Petunia which is a widely-cultivated flowering plant with a broad range of flower colors [PMID 15587706]. Leucodelphinidin which has a trihydroxylated B-ring gives rise to anthocyanins adding blue colors to a broad variety of plants [PMID 11287230]. About the pathway: The dihydroflavonol central to leucodelphinidin biosynthesis and the delphinidin derived anthocyanins is dihydromyricetin. The complete, trifold hydroxylation of the flavonoid B-ring to form dihydromyricetin can be catalyzed via various intermediates, such as dihydrokaempferol, dihydroquercetin and eriodictyol. The most important enzyme involved in the B-ring hydroxylation is the flavonoid 3',5'-hydroxylase [PMID 8232589] [PMID 10476065] [PMID 10567704]. The enzyme may successively hydroxylate naringenin and dihydrokaempferol at the 3' and 5'-position to form 5,7,3',4',5'-pentahydroxyflavanone and dihyromyricetin, respectively. However, intermediate substrates already hydroxylated at the 3'-position such as dihydroquercetin and eriodictyol are also accepted by the enzyme for 5'-hydroxylation and may constitute a prerequisite for this step [PMID 10476065]. It has been demonstrated that a cytochrome b5, presumably involved in the regulation of the flavonoid 3',5'-hydroxylase activity is necessary for the full color development of 3',5'-hydroxylated pigments [PMID 9892710]. Other factors, namely copigments such as phenolic acids [PMID 12452676], flavones and flavonols [PMID 11164576] are also involved in the stability and increase of color intensity. The flavonoid 3'-hydroxylase and the flavanone 3β-hydroxylase are modifying enzymes of this pathway which either specifically hydroxylate the B-ring 3'-position [PMID 10504566] or catalyze the conversion of flavanones to dihydroflavonols [PMID 2154946]. Although experimental evidence on the conversion of pentahydroxyflavanone to dihydromyrcetin is still missing the reaction is believed to occur [PMID 8232589] [PMID 10567704] [PMID 11287230]. The discernible step in the biosynthetic route towards leucoanthocyanidins is the stereospecific reduction of (2R,3R)-dihydroflavonols carried out by dihydroflavonol 4-reductase (DFR). The enzyme generally exhibits a pronounced substrate specificity which determines a visible pattern of anthocyanins, catechins and proanthocyanidins indicative for certain species [PMID 12435592]. However, other species such as Dahlia variabilis possess DFR's that are able to use a broad varieties of substrates including the three dihydroflavonols [PMID 3293532].
